Cholesterol metabolism in Echeneis naucrates

Class: Steroid metabolism. Proteins placed by automatic annotation (unreviewed entries).

Member: glucosylceramidase (EC 3.2.1.45); galactosylceramidase (EC 3.2.1.46). Genes: gba1 (A0A665TEL0)
  cholesteryl 3-beta-D-glucoside + H2O = cholesterol + D-glucose [RHEA:11956]
  1-(beta-D-galactosyl)-N-dodecanoylsphing-4-enine + cholesterol = cholesteryl 3-beta-D-galactoside + N-dodecanoylsphing-4-enine [RHEA:70255]
  a beta-D-glucosyl-(1<->1')-N-acylsphing-4-enine + H2O = an N-acylsphing-4-enine + D-glucose [RHEA:13269]
  a beta-D-glucosyl-(1<->1')-N-acylsphing-4-enine + cholesterol = cholesteryl 3-beta-D-glucoside + an N-acylsphing-4-enine [RHEA:58264]
  a beta-D-galactosyl-(1<->1')-N-acylsphing-4-enine + H2O = D-galactose + an N-acylsphing-4-enine [RHEA:14297]
  a beta-D-galactosyl-(1<->1')-N-acylsphing-4-enine + cholesterol = cholesteryl 3-beta-D-galactoside + an N-acylsphing-4-enine [RHEA:70235]
  beta-D-glucosyl-N-(9Z-octadecenoyl)-sphing-4E-enine + cholesterol = N-(9Z-octadecenoyl)-sphing-4-enine + cholesteryl 3-beta-D-glucoside [RHEA:58324]
  beta-D-glucosyl-(1<->1)-N-octadecanoylsphing-4-enine + cholesterol = cholesteryl 3-beta-D-glucoside + N-octadecanoylsphing-4-enine [RHEA:70311]
  beta-D-xylosyl-(1<->1')-N-(9Z-octadecenoyl)-sphing-4-enine + cholesterol = cholesteryl 3-beta-D-xyloside + N-(9Z-octadecenoyl)-sphing-4-enine [RHEA:70251]
  beta-D-glucosyl-N-dodecanoylsphing-4-enine + cholesterol = N-dodecanoylsphing-4-enine + cholesteryl 3-beta-D-glucoside [RHEA:70307]
  a beta-D-xylosyl-(1<->1')-N-acylsphing-4-enine + cholesterol = cholesteryl 3-beta-D-xyloside + an N-acylsphing-4-enine [RHEA:70239]
  beta-D-glucosyl-N-octanoylsphing-4E-enine + cholesterol = N-octanoylsphing-4-enine + cholesteryl 3-beta-D-glucoside [RHEA:70303]
  beta-D-glucosyl-(1<->1')-N-(15Z-tetracosenoyl)-sphing-4-enine + cholesterol = N-(15Z-tetracosenoyl)-sphing-4-enine + cholesteryl 3-beta-D-glucoside [RHEA:70315]
Member: glucosylceramidase (EC 3.2.1.45); galactosylceramidase (EC 3.2.1.46). Genes: gba1 (A0A665TTL0)
  a beta-D-glucosyl-(1<->1')-N-acylsphing-4-enine + H2O = an N-acylsphing-4-enine + D-glucose [RHEA:13269]
  a beta-D-glucosyl-(1<->1')-N-acylsphing-4-enine + cholesterol = cholesteryl 3-beta-D-glucoside + an N-acylsphing-4-enine [RHEA:58264]
  cholesteryl 3-beta-D-glucoside + H2O = cholesterol + D-glucose [RHEA:11956]
  1-(beta-D-galactosyl)-N-dodecanoylsphing-4-enine + cholesterol = cholesteryl 3-beta-D-galactoside + N-dodecanoylsphing-4-enine [RHEA:70255]
  a beta-D-galactosyl-(1<->1')-N-acylsphing-4-enine + cholesterol = cholesteryl 3-beta-D-galactoside + an N-acylsphing-4-enine [RHEA:70235]
  a beta-D-galactosyl-(1<->1')-N-acylsphing-4-enine + H2O = D-galactose + an N-acylsphing-4-enine [RHEA:14297]
  beta-D-glucosyl-N-(9Z-octadecenoyl)-sphing-4E-enine + cholesterol = N-(9Z-octadecenoyl)-sphing-4-enine + cholesteryl 3-beta-D-glucoside [RHEA:58324]
  beta-D-glucosyl-N-octanoylsphing-4E-enine + cholesterol = N-octanoylsphing-4-enine + cholesteryl 3-beta-D-glucoside [RHEA:70303]
  beta-D-glucosyl-(1<->1')-N-(15Z-tetracosenoyl)-sphing-4-enine + cholesterol = N-(15Z-tetracosenoyl)-sphing-4-enine + cholesteryl 3-beta-D-glucoside [RHEA:70315]
  beta-D-glucosyl-N-dodecanoylsphing-4-enine + cholesterol = N-dodecanoylsphing-4-enine + cholesteryl 3-beta-D-glucoside [RHEA:70307]
  beta-D-xylosyl-(1<->1')-N-(9Z-octadecenoyl)-sphing-4-enine + cholesterol = cholesteryl 3-beta-D-xyloside + N-(9Z-octadecenoyl)-sphing-4-enine [RHEA:70251]
  a beta-D-xylosyl-(1<->1')-N-acylsphing-4-enine + cholesterol = cholesteryl 3-beta-D-xyloside + an N-acylsphing-4-enine [RHEA:70239]
  beta-D-glucosyl-(1<->1)-N-octadecanoylsphing-4-enine + cholesterol = cholesteryl 3-beta-D-glucoside + N-octadecanoylsphing-4-enine [RHEA:70311]
Member: galactosylceramidase (EC 3.2.1.46); glucosylceramidase (EC 3.2.1.45). Genes: gba1 (A0A665TMG7)
  a beta-D-galactosyl-(1<->1')-N-acylsphing-4-enine + H2O = D-galactose + an N-acylsphing-4-enine [RHEA:14297]
  cholesteryl 3-beta-D-glucoside + H2O = cholesterol + D-glucose [RHEA:11956]
  a beta-D-glucosyl-(1<->1')-N-acylsphing-4-enine + cholesterol = cholesteryl 3-beta-D-glucoside + an N-acylsphing-4-enine [RHEA:58264]
  a beta-D-glucosyl-(1<->1')-N-acylsphing-4-enine + H2O = an N-acylsphing-4-enine + D-glucose [RHEA:13269]
  beta-D-glucosyl-N-(9Z-octadecenoyl)-sphing-4E-enine + cholesterol = N-(9Z-octadecenoyl)-sphing-4-enine + cholesteryl 3-beta-D-glucoside [RHEA:58324]
  a beta-D-galactosyl-(1<->1')-N-acylsphing-4-enine + cholesterol = cholesteryl 3-beta-D-galactoside + an N-acylsphing-4-enine [RHEA:70235]
  1-(beta-D-galactosyl)-N-dodecanoylsphing-4-enine + cholesterol = cholesteryl 3-beta-D-galactoside + N-dodecanoylsphing-4-enine [RHEA:70255]
  a beta-D-xylosyl-(1<->1')-N-acylsphing-4-enine + cholesterol = cholesteryl 3-beta-D-xyloside + an N-acylsphing-4-enine [RHEA:70239]
  beta-D-glucosyl-N-dodecanoylsphing-4-enine + cholesterol = N-dodecanoylsphing-4-enine + cholesteryl 3-beta-D-glucoside [RHEA:70307]
  beta-D-xylosyl-(1<->1')-N-(9Z-octadecenoyl)-sphing-4-enine + cholesterol = cholesteryl 3-beta-D-xyloside + N-(9Z-octadecenoyl)-sphing-4-enine [RHEA:70251]
  beta-D-glucosyl-(1<->1)-N-octadecanoylsphing-4-enine + cholesterol = cholesteryl 3-beta-D-glucoside + N-octadecanoylsphing-4-enine [RHEA:70311]
  beta-D-glucosyl-N-octanoylsphing-4E-enine + cholesterol = N-octanoylsphing-4-enine + cholesteryl 3-beta-D-glucoside [RHEA:70303]
  beta-D-glucosyl-(1<->1')-N-(15Z-tetracosenoyl)-sphing-4-enine + cholesterol = N-(15Z-tetracosenoyl)-sphing-4-enine + cholesteryl 3-beta-D-glucoside [RHEA:70315]
Member. Genes: star (A0A665U5T4), star2 (A0A665X7I3)
  cholesterol(in) = cholesterol(out) [RHEA:39747]
Member: adrenodoxin-NADP(+) reductase (EC 1.18.1.6). Genes: fdxr (A0A665VAQ9)
  2 reduced [adrenodoxin] + NADP(+) + H(+) = 2 oxidized [adrenodoxin] + NADPH [RHEA:42312]
Member: galactosylceramidase (EC 3.2.1.46); glucosylceramidase (EC 3.2.1.45). Genes: gba1 (A0A665TM93)
  beta-D-glucosyl-N-(9Z-octadecenoyl)-sphing-4E-enine + cholesterol = N-(9Z-octadecenoyl)-sphing-4-enine + cholesteryl 3-beta-D-glucoside [RHEA:58324]
  a beta-D-galactosyl-(1<->1')-N-acylsphing-4-enine + cholesterol = cholesteryl 3-beta-D-galactoside + an N-acylsphing-4-enine [RHEA:70235]
  1-(beta-D-galactosyl)-N-dodecanoylsphing-4-enine + cholesterol = cholesteryl 3-beta-D-galactoside + N-dodecanoylsphing-4-enine [RHEA:70255]
  cholesteryl 3-beta-D-glucoside + H2O = cholesterol + D-glucose [RHEA:11956]
  a beta-D-glucosyl-(1<->1')-N-acylsphing-4-enine + cholesterol = cholesteryl 3-beta-D-glucoside + an N-acylsphing-4-enine [RHEA:58264]
  a beta-D-galactosyl-(1<->1')-N-acylsphing-4-enine + H2O = D-galactose + an N-acylsphing-4-enine [RHEA:14297]
  a beta-D-glucosyl-(1<->1')-N-acylsphing-4-enine + H2O = an N-acylsphing-4-enine + D-glucose [RHEA:13269]
  beta-D-xylosyl-(1<->1')-N-(9Z-octadecenoyl)-sphing-4-enine + cholesterol = cholesteryl 3-beta-D-xyloside + N-(9Z-octadecenoyl)-sphing-4-enine [RHEA:70251]
  beta-D-glucosyl-(1<->1)-N-octadecanoylsphing-4-enine + cholesterol = cholesteryl 3-beta-D-glucoside + N-octadecanoylsphing-4-enine [RHEA:70311]
  beta-D-glucosyl-N-octanoylsphing-4E-enine + cholesterol = N-octanoylsphing-4-enine + cholesteryl 3-beta-D-glucoside [RHEA:70303]
  beta-D-glucosyl-(1<->1')-N-(15Z-tetracosenoyl)-sphing-4-enine + cholesterol = N-(15Z-tetracosenoyl)-sphing-4-enine + cholesteryl 3-beta-D-glucoside [RHEA:70315]
  beta-D-glucosyl-N-dodecanoylsphing-4-enine + cholesterol = N-dodecanoylsphing-4-enine + cholesteryl 3-beta-D-glucoside [RHEA:70307]
  a beta-D-xylosyl-(1<->1')-N-acylsphing-4-enine + cholesterol = cholesteryl 3-beta-D-xyloside + an N-acylsphing-4-enine [RHEA:70239]
Member: galactosylceramidase (EC 3.2.1.46); glucosylceramidase (EC 3.2.1.45). Genes: gba1 (A0A665TP31)
  a beta-D-galactosyl-(1<->1')-N-acylsphing-4-enine + cholesterol = cholesteryl 3-beta-D-galactoside + an N-acylsphing-4-enine [RHEA:70235]
  cholesteryl 3-beta-D-glucoside + H2O = cholesterol + D-glucose [RHEA:11956]
  a beta-D-galactosyl-(1<->1')-N-acylsphing-4-enine + H2O = D-galactose + an N-acylsphing-4-enine [RHEA:14297]
  a beta-D-glucosyl-(1<->1')-N-acylsphing-4-enine + H2O = an N-acylsphing-4-enine + D-glucose [RHEA:13269]
  a beta-D-glucosyl-(1<->1')-N-acylsphing-4-enine + cholesterol = cholesteryl 3-beta-D-glucoside + an N-acylsphing-4-enine [RHEA:58264]
  1-(beta-D-galactosyl)-N-dodecanoylsphing-4-enine + cholesterol = cholesteryl 3-beta-D-galactoside + N-dodecanoylsphing-4-enine [RHEA:70255]
  beta-D-glucosyl-N-(9Z-octadecenoyl)-sphing-4E-enine + cholesterol = N-(9Z-octadecenoyl)-sphing-4-enine + cholesteryl 3-beta-D-glucoside [RHEA:58324]
  a beta-D-xylosyl-(1<->1')-N-acylsphing-4-enine + cholesterol = cholesteryl 3-beta-D-xyloside + an N-acylsphing-4-enine [RHEA:70239]
  beta-D-glucosyl-N-dodecanoylsphing-4-enine + cholesterol = N-dodecanoylsphing-4-enine + cholesteryl 3-beta-D-glucoside [RHEA:70307]
  beta-D-glucosyl-(1<->1)-N-octadecanoylsphing-4-enine + cholesterol = cholesteryl 3-beta-D-glucoside + N-octadecanoylsphing-4-enine [RHEA:70311]
  beta-D-glucosyl-N-octanoylsphing-4E-enine + cholesterol = N-octanoylsphing-4-enine + cholesteryl 3-beta-D-glucoside [RHEA:70303]
  beta-D-glucosyl-(1<->1')-N-(15Z-tetracosenoyl)-sphing-4-enine + cholesterol = N-(15Z-tetracosenoyl)-sphing-4-enine + cholesteryl 3-beta-D-glucoside [RHEA:70315]
  beta-D-xylosyl-(1<->1')-N-(9Z-octadecenoyl)-sphing-4-enine + cholesterol = cholesteryl 3-beta-D-xyloside + N-(9Z-octadecenoyl)-sphing-4-enine [RHEA:70251]
